Organism: Populus trichocarpa
Source: MapMan bin assignment (PLAZA 5.0)

Genes assigned to this bin (4):
LOC7495242, LOC7495681, LOC18106098, LOC7487791

MapMan bin: Vesicle trafficking > exocytic trafficking > Exocyst complex > component SEC15
Identifier: 22.5.1.7
Parent bin: Vesicle trafficking > exocytic trafficking > Exocyst complex
